Glycine biosynthesis in Halarsenatibacter silvermanii

Class: Amino-acid biosynthesis. Proteins placed by automatic annotation (unreviewed entries).

Sub-pathway: glycine from L-serine
Step 1 of 1: glycine hydroxymethyltransferase (EC 2.1.2.1). Genes: glyA (SAMN04488692_12330, A0A1G9RQY2)
  (6R)-5,10-methylene-5,6,7,8-tetrahydrofolate + glycine + H2O = (6S)-5,6,7,8-tetrahydrofolate + L-serine [RHEA:15481]
